FGFR1c and Klotho ligand binding and activation

Organism: Rattus norvegicus
Source: Reactome R-RNO-190374; GO: fibroblast growth factor receptor signaling pathway (GO:0008543)

Inferred computationally, by protein orthology, from the curated human pathway; names of forms and residue numbers follow that pathway's proteins.

Evidence (PubMed): 16436388, 17086194

Parent pathway: FGFR1 ligand binding and activation

Steps in order:

Step 1: FGFR1c binds to Klotho-bound FGF23
Equation: HS [extracellular region] + 2 FGFR1c [plasma membrane] + 2 Klotho bound to FGF23 [plasma membrane] => FGF23 bound to Klotho and FGFR1c [plasma membrane]
Positive regulators: HS [extracellular region]
Where:
  HS = heparan sulfate
  Klotho bound to FGF23 = complex of Klotho homodimer, FGF23(25-251)
  Klotho homodimer = complex of 2 Klotho
  Klotho = any of Membrane-bound Klotho homodimer, Secreted Klotho homodimer
  Membrane-bound Klotho homodimer = complex of 2 KL-1
  Secreted Klotho homodimer = complex of 2 KL-2
  FGF23 bound to Klotho and FGFR1c = complex of HS, 2 Klotho bound to FGF23, FGFR1c homodimer
  FGFR1c homodimer = complex of 2 FGFR1c
Evidence (PubMed): 1556106, 16597617, 17086194, 24216509
Leads to: step 2

Step 2: Autocatalytic phosphorylation of Klotho-bound FGFR1c
Equation: 16 ATP [cytosol] + FGF23 bound to Klotho and FGFR1c [plasma membrane] => Activated FGFR1c bound to FGF23:Klotho [plasma membrane] + 16 ADP [cytosol]
Catalysed by: FGF23 bound to Klotho and FGFR1c [plasma membrane], protein tyrosine kinase activity (EC 2.7.10.2)
Where:
  Activated FGFR1c bound to FGF23:Klotho = complex of 2 p-8Y-FGFR1c (Fgfr1), HS, 2 Klotho bound to FGF23
  p-8Y-FGFR1c (Fgfr1): with O4'-phospho-L-tyrosine at 463, O4'-phospho-L-tyrosine at 583, O4'-phospho-L-tyrosine at 585, O4'-phospho-L-tyrosine at 653, O4'-phospho-L-tyrosine at 654, O4'-phospho-L-tyrosine at 730, O4'-phospho-L-tyrosine at 766, O4'-phospho-L-tyrosine at 776
Evidence (PubMed): 8622701, 1379698, 11294897, 17086194, 16507368
Leads on, in another pathway, to: Activated FGFR1 binds SHC1 (in SHC-mediated cascade:FGFR1); Activated FGFR1 binds FLRT1,2,3 (in Downstream signaling of activated FGFR1); Activated FGFR1 binds PLCG1 (in Phospholipase C-mediated cascade: FGFR1); Activated FGFR1 binds FRS3 (in FRS-mediated FGFR1 signaling); Activated FGFR1 binds FRS2 (in FRS-mediated FGFR1 signaling)

Participating genes (3): Fgf23, Fgfr1, Kl